Organism: Prunus yedoensis var. nudiflora. Proteins placed by automatic annotation (unreviewed entries).

Other members. Genes: Pyn_39516 (A0A314ZCH1), Pyn_41007 (A0A315A5C9)

Pathway: dimethylallyl diphosphate biosynthesis (isoprenoid biosynthesis) in Prunus yedoensis var. nudiflora.
